Regulon: Migut.B01577 targets
Species: Mimulus guttatus
Database: PlantRegMap
Method: promoter motif matches that lie in conserved elements or pass the FunTFBS conservation filter

Targets with a functional binding site (FunTFBS) (6):
Migut.H00784 Migut.J00801 Migut.L00824 Migut.M01207 Migut.N03369 Migut.O00410

Targets with a motif in a conserved element (71):
Migut.D00317, Migut.I00375, Migut.H01283, Migut.L00097, Migut.H00910, Migut.M02023, Migut.G00490, Migut.F00405, Migut.E00092, Migut.J01563, Migut.N00983, Migut.F01026, Migut.B00715, Migut.I00068, Migut.D00727, Migut.I00867, Migut.C00951, Migut.E01020, Migut.B01607, Migut.E00836, Migut.H02049, Migut.M01024, Migut.N01504, Migut.B01281, Migut.L02019,
Migut.E00672, Migut.D01901, Migut.C00612, Migut.F01514, Migut.C00860, Migut.E00671, Migut.B01066, Migut.J00388, Migut.M00109, Migut.D00893, Migut.K01329, Migut.M00375, Migut.C00544, Migut.J01543, Migut.B01170, Migut.N02416, Migut.A00474, Migut.N01024, Migut.H02358, Migut.E01277, Migut.H01819, Migut.B00480, Migut.N01324, Migut.O00523, Migut.D01433,
Migut.D01375, Migut.D01324, Migut.E01790, Migut.J01154, Migut.L00784, Migut.E01013, Migut.L01303, Migut.J01323, Migut.H01976, Migut.C00785, Migut.A00475, Migut.I00070, Migut.B01023, Migut.I00859, Migut.A00552, Migut.F02084, Migut.D02231, Migut.N01946, Migut.M00295, Migut.K00122, Migut.D01401
